L-serine biosynthesis in Cupriavidus gilardii J11

Class: Amino-acid biosynthesis. Proteins placed by automatic annotation (unreviewed entries).

Sub-pathway: L-serine from 3-phospho-D-glycerate
Step 1 of 3: phosphoglycerate dehydrogenase (EC 1.1.1.95); 2-oxoglutarate reductase (EC 1.1.1.399). Genes: L602_000400000540 (A0A562B975)
  (2R)-3-phosphoglycerate + NAD(+) = 3-phosphooxypyruvate + NADH + H(+) [RHEA:12641]
  (R)-2-hydroxyglutarate + NAD(+) = 2-oxoglutarate + NADH + H(+) [RHEA:49612]
Step 2 of 3: phosphoserine transaminase (EC 2.6.1.52). Genes: serC (L602_003500000120, A0A562BCJ1)
  O-phospho-L-serine + 2-oxoglutarate = 3-phosphooxypyruvate + L-glutamate [RHEA:14329]
  4-(phosphooxy)-L-threonine + 2-oxoglutarate = (R)-3-hydroxy-2-oxo-4-phosphooxybutanoate + L-glutamate [RHEA:16573]
Step 3 of 3: phosphoserine phosphatase (EC 3.1.3.3). Genes: L602_000500001080 (A0A562B5L0)
  O-phospho-L-serine + H2O = L-serine + phosphate [RHEA:21208]
  O-phospho-D-serine + H2O = D-serine + phosphate [RHEA:24873]
